A6HIE5
Organism: Rattus norvegicus (translated from human by orthology)
Evidence: text mining, prediction, high-throughput screens or automatic expansion of pathway diagrams; not curated as such by hand
Identifier: A6HIE5

Text-mined or predicted regulation:
- Csnk1e acts on A6HIE5 [NetworKIN; PMID 17570479]
- A6HIE5 induces transcription of A6HIE5 [ExTRI; PMID 8104549]
- Arid4b represses transcription of A6HIE5 [GEREDB; PMID 18728284]
- Transcription factors without a cited paper, each regulates transcription of A6HIE5: A0A8I5ZMQ8, Fos, Spi1, Tfap2c [PAZAR, DoRothEA confidence D]; A0A8I6AEB9, Foxk1, Znf740 [ReMap, DoRothEA confidence D]; Suz12, Tcf12, Usf2 [ENCODE-proximal]